Valine, leucine and isoleucine degradation in Aquamicrobium aerolatum DSM 21857
Subsystem of EMBL GEMs Aquamicrobium aerolatum DSM 21857, a genome-scale metabolic model of Aquamicrobium aerolatum DSM 21857. It holds 7 reactions and 6 genes.
The model file names no subsystems; reactions are grouped by the subsystem or pathway that their identifiers have in BiGG, VMH, KEGG or MetaCyc, so a group may be only a fragment of its pathway.

1. 3-hydroxyacyl-CoA dehydratase (3-hydroxyisobutyryl-CoA) (mitochondria), EC 4.2.1.17
   H2O + 2-Methylprop-2-enoyl-CoA -> (S)-3-Hydroxyisobutyryl-CoA  (cytosol)

2. 2 Methylprop 2 enoyl CoA  2 Methylbut 2 enoyl CoA, EC 4.2.1.17
   H2O + Trans-2-Methylbut-2-enoyl-CoA <-> (S)-3-Hydroxy-2-methylbutyryl-CoA  (cytosol)
   Genes: WP_091520675.1

3. 3 hydroxyacyl CoA dehydrogenase  2 Methylacetoacetyl CoA, EC 1.1.1.35
   NAD+ + (S)-3-Hydroxy-2-methylbutyryl-CoA <-> H+ + NADH + 2-Methyl-3-acetoacetyl-CoA  (cytosol)

4. 2-Methylacetyl-CoA thiolase, EC 2.3.1.9
   CoA + 2-Methyl-3-acetoacetyl-CoA -> Acetyl-CoA + Propanoyl-CoA  (cytosol)
   Genes: WP_091518852.1

5. 2-oxoisovalerate dehydrogenase (acylating; 4-methyl-2-oxopentaoate), EC 1.2.1.25
   4-Methyl-2-oxopentanoate + CoA + NAD+ -> CO2 + NADH + Isovaleryl-CoA  (cytosol)
   Genes: WP_091524418.1 and WP_091524420.1 and WP_091524422.1 and WP_091524424.1

6. 2-oxoisovalerate dehydrogenase (acylating; 3-methyl-2-oxobutanoate), EC 1.2.1.25
   3-Methyl-2-oxobutanoate + CoA + NAD+ -> CO2 + NADH + Isobutyryl-CoA  (cytosol)
   Genes: WP_091524418.1 and WP_091524420.1 and WP_091524422.1 and WP_091524424.1

7. 2-oxoisovalerate dehydrogenase (acylating; 3-methyl-2-oxopentanoate), EC 1.2.1.25
   (S)-3-Methyl-2-oxopentanoate + CoA + NAD+ -> CO2 + NADH + 2-Methylbutanoyl-CoA  (cytosol)
   Genes: WP_091524418.1 and WP_091524420.1 and WP_091524422.1 and WP_091524424.1

Genes: WP_091520675.1, WP_091518852.1, WP_091524418.1, WP_091524420.1, WP_091524422.1, WP_091524424.1